A KEGG organism pathway
Organism: Pituophis catenifer annectens (San Diego gophersnake) (Eukaryotes > Animals > Reptiles > Squamata)
Genes are placed on KEGG's reference pathway by orthology. The organism may not use every step.

Reaction sequence 1:
1) Acyl-CoA + Acetyl-CoA => 3-Oxoacyl-CoA. Acyl-CoA + Acetyl-CoA <=> CoA + 3-Oxoacyl-CoA (R00391, EC 2.3.1.16). Catalysed by acetyl-CoA acyltransferase 2: ACAA2 (139311538); acetyl-CoA acyltransferase: HADHB (139308576).
2) 3-Oxoacyl-CoA <=> (3S)-3-Hydroxyacyl-CoA. (3S)-3-Hydroxyacyl-CoA + NAD+ <=> 3-Oxoacyl-CoA + NADH + H+ (R01778, EC 1.1.1.211, 1.1.1.35). Catalysed by 3-hydroxyacyl-CoA dehydrogenase: HADH (139320460); enoyl-CoA hydratase / long-chain 3-hydroxyacyl-CoA dehydrogenase: HADHA (139308575).
3) (3S)-3-Hydroxyacyl-CoA <=> trans-2,3-Dehydroacyl-CoA. (3S)-3-Hydroxyacyl-CoA <=> trans-2,3-Dehydroacyl-CoA + H2O (R02685, EC 4.2.1.17). Catalysed by enoyl-CoA hydratase: ECHS1 (139312517); enoyl-CoA hydratase / long-chain 3-hydroxyacyl-CoA dehydrogenase: HADHA.
4) trans-2,3-Dehydroacyl-CoA => Acyl-CoA. Acyl-CoA + NADP+ <=> trans-2,3-Dehydroacyl-CoA + NADPH + H+ (R07162, EC 1.3.1.38). Catalysed by mitochondrial enoyl-[acyl-carrier protein] reductase / trans-2-enoyl-CoA reductase: MECR (139320842).
5) From the substrate of step 1: Butanoyl-CoA + Acetyl-CoA => 3-Oxohexanoyl-CoA. Acetyl-CoA + Butanoyl-CoA <=> CoA + 3-Oxohexanoyl-CoA (R01177, EC 2.3.1.16). Catalysed by acetyl-CoA acyltransferase 2: ACAA2; acetyl-CoA acyltransferase: HADHB.
6) 3-Oxohexanoyl-CoA <=> (S)-Hydroxyhexanoyl-CoA. (S)-Hydroxyhexanoyl-CoA + NAD+ <=> 3-Oxohexanoyl-CoA + NADH + H+ (R04748, EC 1.1.1.211, 1.1.1.35). Catalysed by 3-hydroxyacyl-CoA dehydrogenase: HADH; enoyl-CoA hydratase / long-chain 3-hydroxyacyl-CoA dehydrogenase: HADHA.
7) (S)-Hydroxyhexanoyl-CoA <=> trans-Hex-2-enoyl-CoA. (S)-Hydroxyhexanoyl-CoA <=> trans-Hex-2-enoyl-CoA + H2O (R04749, EC 4.2.1.17). Catalysed by enoyl-CoA hydratase: ECHS1; enoyl-CoA hydratase / long-chain 3-hydroxyacyl-CoA dehydrogenase: HADHA.
8) trans-Hex-2-enoyl-CoA => Hexanoyl-CoA. trans-Hex-2-enoyl-CoA + NADPH + H+ <=> Hexanoyl-CoA + NADP+ (R06985, EC 1.3.1.38). Catalysed by mitochondrial enoyl-[acyl-carrier protein] reductase / trans-2-enoyl-CoA reductase: MECR.
9) Hexanoyl-CoA + Acetyl-CoA => 3-Oxooctanoyl-CoA. Hexanoyl-CoA + Acetyl-CoA <=> CoA + 3-Oxooctanoyl-CoA (R04747, EC 2.3.1.16). Catalysed by acetyl-CoA acyltransferase 2: ACAA2; acetyl-CoA acyltransferase: HADHB.
10) 3-Oxooctanoyl-CoA <=> (S)-3-Hydroxyoctanoyl-CoA. (S)-3-Hydroxyoctanoyl-CoA + NAD+ <=> 3-Oxooctanoyl-CoA + NADH + H+ (R04745, EC 1.1.1.211, 1.1.1.35). Catalysed by 3-hydroxyacyl-CoA dehydrogenase: HADH; enoyl-CoA hydratase / long-chain 3-hydroxyacyl-CoA dehydrogenase: HADHA.
11) (S)-3-Hydroxyoctanoyl-CoA <=> trans-Oct-2-enoyl-CoA. (S)-3-Hydroxyoctanoyl-CoA <=> trans-Oct-2-enoyl-CoA + H2O (R04746, EC 4.2.1.17). Catalysed by enoyl-CoA hydratase: ECHS1; enoyl-CoA hydratase / long-chain 3-hydroxyacyl-CoA dehydrogenase: HADHA.
12) trans-Oct-2-enoyl-CoA => Octanoyl-CoA. Octanoyl-CoA + NADP+ <=> trans-Oct-2-enoyl-CoA + NADPH + H+ (R03776, EC 1.3.1.38). Catalysed by mitochondrial enoyl-[acyl-carrier protein] reductase / trans-2-enoyl-CoA reductase: MECR.
13) Octanoyl-CoA + Acetyl-CoA => 3-Oxodecanoyl-CoA. Octanoyl-CoA + Acetyl-CoA <=> CoA + 3-Oxodecanoyl-CoA (R03778, EC 2.3.1.16). Catalysed by acetyl-CoA acyltransferase 2: ACAA2; acetyl-CoA acyltransferase: HADHB.
14) 3-Oxodecanoyl-CoA <=> (S)-Hydroxydecanoyl-CoA. (S)-Hydroxydecanoyl-CoA + NAD+ <=> 3-Oxodecanoyl-CoA + NADH + H+ (R04743, EC 1.1.1.211, 1.1.1.35). Catalysed by 3-hydroxyacyl-CoA dehydrogenase: HADH; enoyl-CoA hydratase / long-chain 3-hydroxyacyl-CoA dehydrogenase: HADHA.
15) (S)-Hydroxydecanoyl-CoA <=> trans-Dec-2-enoyl-CoA. (S)-Hydroxydecanoyl-CoA <=> trans-Dec-2-enoyl-CoA + H2O (R04744, EC 4.2.1.17). Catalysed by enoyl-CoA hydratase: ECHS1; enoyl-CoA hydratase / long-chain 3-hydroxyacyl-CoA dehydrogenase: HADHA.
16) trans-Dec-2-enoyl-CoA => Decanoyl-CoA. Decanoyl-CoA + NADP+ <=> trans-Dec-2-enoyl-CoA + NADPH + H+ (R04753, EC 1.3.1.38). Catalysed by mitochondrial enoyl-[acyl-carrier protein] reductase / trans-2-enoyl-CoA reductase: MECR.
17) Decanoyl-CoA + Acetyl-CoA => 3-Oxododecanoyl-CoA. Decanoyl-CoA + Acetyl-CoA <=> CoA + 3-Oxododecanoyl-CoA (R04742, EC 2.3.1.16). Catalysed by acetyl-CoA acyltransferase 2: ACAA2; acetyl-CoA acyltransferase: HADHB.
18) 3-Oxododecanoyl-CoA <=> (S)-3-Hydroxydodecanoyl-CoA. (S)-3-Hydroxydodecanoyl-CoA + NAD+ <=> 3-Oxododecanoyl-CoA + NADH + H+ (R04741, EC 1.1.1.211, 1.1.1.35). Catalysed by 3-hydroxyacyl-CoA dehydrogenase: HADH; enoyl-CoA hydratase / long-chain 3-hydroxyacyl-CoA dehydrogenase: HADHA.
19) (S)-3-Hydroxydodecanoyl-CoA <=> 2-trans-Dodecenoyl-CoA. (S)-3-Hydroxydodecanoyl-CoA <=> 2-trans-Dodecenoyl-CoA + H2O (R04170, EC 4.2.1.17). Catalysed by enoyl-CoA hydratase: ECHS1; enoyl-CoA hydratase / long-chain 3-hydroxyacyl-CoA dehydrogenase: HADHA.
20) 2-trans-Dodecenoyl-CoA => Lauroyl-CoA. Lauroyl-CoA + NADP+ <=> 2-trans-Dodecenoyl-CoA + NADPH + H+ (R03856, EC 1.3.1.38). Catalysed by mitochondrial enoyl-[acyl-carrier protein] reductase / trans-2-enoyl-CoA reductase: MECR.
21) Lauroyl-CoA + Acetyl-CoA => 3-Oxotetradecanoyl-CoA. Lauroyl-CoA + Acetyl-CoA <=> CoA + 3-Oxotetradecanoyl-CoA (R03858, EC 2.3.1.16). Catalysed by acetyl-CoA acyltransferase 2: ACAA2; acetyl-CoA acyltransferase: HADHB.
22) 3-Oxotetradecanoyl-CoA <=> (S)-3-Hydroxytetradecanoyl-CoA. (S)-3-Hydroxytetradecanoyl-CoA + NAD+ <=> 3-Oxotetradecanoyl-CoA + NADH (R04739, EC 1.1.1.211, 1.1.1.35). Catalysed by 3-hydroxyacyl-CoA dehydrogenase: HADH; enoyl-CoA hydratase / long-chain 3-hydroxyacyl-CoA dehydrogenase: HADHA.
23) (S)-3-Hydroxytetradecanoyl-CoA <=> trans-Tetradec-2-enoyl-CoA. (S)-3-Hydroxytetradecanoyl-CoA <=> trans-Tetradec-2-enoyl-CoA + H2O (R04740, EC 4.2.1.17). Catalysed by enoyl-CoA hydratase: ECHS1; enoyl-CoA hydratase / long-chain 3-hydroxyacyl-CoA dehydrogenase: HADHA.
24) trans-Tetradec-2-enoyl-CoA => Tetradecanoyl-CoA. Tetradecanoyl-CoA + NADP+ <=> trans-Tetradec-2-enoyl-CoA + NADPH + H+ (R03989, EC 1.3.1.38). Catalysed by mitochondrial enoyl-[acyl-carrier protein] reductase / trans-2-enoyl-CoA reductase: MECR.
25) Tetradecanoyl-CoA + Acetyl-CoA => 3-Oxopalmitoyl-CoA. Tetradecanoyl-CoA + Acetyl-CoA <=> CoA + 3-Oxopalmitoyl-CoA (R03991, EC 2.3.1.16). Catalysed by acetyl-CoA acyltransferase 2: ACAA2; acetyl-CoA acyltransferase: HADHB.
26) 3-Oxopalmitoyl-CoA <=> (S)-3-Hydroxyhexadecanoyl-CoA. (S)-3-Hydroxyhexadecanoyl-CoA + NAD+ <=> 3-Oxopalmitoyl-CoA + NADH + H+ (R04737, EC 1.1.1.211, 1.1.1.35). Catalysed by 3-hydroxyacyl-CoA dehydrogenase: HADH; enoyl-CoA hydratase / long-chain 3-hydroxyacyl-CoA dehydrogenase: HADHA.
27) (S)-3-Hydroxyhexadecanoyl-CoA <=> trans-Hexadec-2-enoyl-CoA. (S)-3-Hydroxyhexadecanoyl-CoA <=> trans-Hexadec-2-enoyl-CoA + H2O (R04738, EC 4.2.1.17). Catalysed by enoyl-CoA hydratase: ECHS1; enoyl-CoA hydratase / long-chain 3-hydroxyacyl-CoA dehydrogenase: HADHA.
28) trans-Hexadec-2-enoyl-CoA => Palmitoyl-CoA. Palmitoyl-CoA + NADP+ <=> trans-Hexadec-2-enoyl-CoA + NADPH + H+ (R01278, EC 1.3.1.38). Catalysed by mitochondrial enoyl-[acyl-carrier protein] reductase / trans-2-enoyl-CoA reductase: MECR.

Further reactions:
- Palmitoyl-CoA => Hexadecanoic acid. Palmitoyl-CoA + H2O <=> CoA + Hexadecanoic acid (R01274, EC 3.1.2.2, 3.1.2.22). Catalysed by acyl-coenzyme A thioesterase 1/2/4: 139307940, 139314213, 139314222; palmitoyl-protein thioesterase: PPT2 (139312099), PPT1 (139320928); acyl-coenzyme A thioesterase 7: ACOT7 (139326199).
- Malonyl-CoA + Very-long-chain acyl-CoA => Very-long-chain 3-oxoacyl-CoA. Very-long-chain acyl-CoA + Malonyl-CoA <=> Very-long-chain 3-oxoacyl-CoA + CO2 + CoA (R10825, EC 2.3.1.199). Catalysed by elongation of very long chain fatty acids protein 6: ELOVL6 (139320261); elongation of very long chain fatty acids protein 2: ELOVL2 (139315976); elongation of very long chain fatty acids protein 5: ELOVL5 (139325081); elongation of very long chain fatty acids protein 1: ELOVL1 (139315277); elongation of very long chain fatty acids protein 4: ELOVL4 (139324643); elongation of very long chain fatty acids protein 7: ELOVL7 (139311438).
- Very-long-chain 3-oxoacyl-CoA => Very-long-chain (3R)-3-hydroxyacyl-CoA. Very-long-chain (3R)-3-hydroxyacyl-CoA + NADP+ <=> Very-long-chain 3-oxoacyl-CoA + NADPH + H+ (R10826, EC 1.1.1.330). Catalysed by 17beta-estradiol 17-dehydrogenase / very-long-chain 3-oxoacyl-CoA reductase: HSD17B12 (139307865).
- Very-long-chain (3R)-3-hydroxyacyl-CoA => Very-long-chain trans-2,3-dehydroacyl-CoA. Very-long-chain (3R)-3-hydroxyacyl-CoA <=> Very-long-chain trans-2,3-dehydroacyl-CoA + H2O (R10827, EC 4.2.1.134). Catalysed by very-long-chain (3R)-3-hydroxyacyl-CoA dehydratase: HACD4 (139311166), HACD3 (139324127), HACD2 (139327287).
- Very-long-chain trans-2,3-dehydroacyl-CoA => Long-chain acyl-CoA. Very-long-chain acyl-CoA + NADP+ <=> Very-long-chain trans-2,3-dehydroacyl-CoA + NADPH + H+ (R10828, EC 1.3.1.93). Catalysed by very-long-chain enoyl-CoA reductase: TECR (139312541), 139315044.
- Long-chain acyl-CoA => Long-chain fatty acid. Long-chain acyl-CoA + H2O <=> Long-chain fatty acid + CoA (R09450, EC 3.1.2.2). Catalysed by acyl-coenzyme A thioesterase 1/2/4: 139307940, 139314213, 139314222; acyl-coenzyme A thioesterase 7: ACOT7; acyl-coenzyme A thioesterase MBLAC2: MBLAC2 (139311352).

The pathway described above: Fatty acid elongation - Pituophis catenifer annectens (San Diego gophersnake)
KEGG pathway pcae00062
Class: Metabolism > Lipid metabolism

Modules complete in this genome:
- Fatty acid elongation in endoplasmic reticulum (M00415)
- Fatty acid elongation in mitochondria (M00085)
